# Phvul.007G179100 targets

Organism: Phaseolus vulgaris
Source: PlantRegMap
Method: promoter motif matches that lie in conserved elements or pass the FunTFBS conservation filter

Targets with a functional binding site (FunTFBS) (26):
Phvul.003G006600, Phvul.011G032000, Phvul.007G197500, Phvul.004G109000, Phvul.004G173600, Phvul.007G140500, Phvul.003G292400, Phvul.002G095600, Phvul.003G061200, Phvul.009G060200, Phvul.011G096000, Phvul.010G151400, Phvul.002G313800, Phvul.003G019700, Phvul.002G138100, Phvul.008G197000, Phvul.005G057600, Phvul.007G138300, Phvul.005G174800, Phvul.006G206900, Phvul.002G128900, Phvul.008G129000, Phvul.007G224500, Phvul.008G028900, Phvul.006G198200,
Phvul.L005800

Targets with a motif in a conserved element (155):
Phvul.001G005400, Phvul.001G027300, Phvul.001G075000, Phvul.001G101500, Phvul.001G123800, Phvul.001G129300, Phvul.001G131000, Phvul.001G142900, Phvul.001G151400, Phvul.001G215300, Phvul.001G229900, Phvul.002G001200, Phvul.002G007500, Phvul.002G041700, Phvul.002G045600, Phvul.002G059800, Phvul.002G111700, Phvul.002G119900, Phvul.002G122700, Phvul.002G123100, Phvul.002G125100, Phvul.002G136600, Phvul.002G137000, Phvul.002G146000, Phvul.002G146900,
Phvul.002G153800, Phvul.002G154200, Phvul.002G183300, Phvul.002G194000, Phvul.002G203800, Phvul.002G220600, Phvul.002G226100, Phvul.002G256900, Phvul.002G285600, Phvul.002G290900, Phvul.002G293400, Phvul.002G306600, Phvul.002G313500, Phvul.002G319800, Phvul.003G030900, Phvul.003G048600, Phvul.003G053700, Phvul.003G078500, Phvul.003G096600, Phvul.003G118900, Phvul.003G188800, Phvul.003G192400, Phvul.003G212900, Phvul.003G229100, Phvul.003G231000,
Phvul.003G236400, Phvul.003G252000, Phvul.003G254700, Phvul.003G278400, Phvul.003G280900, Phvul.003G283600, Phvul.004G012300, Phvul.004G046600, Phvul.004G106300, Phvul.004G138800, Phvul.004G158800, Phvul.005G012600, Phvul.005G027100, Phvul.005G068500, Phvul.005G082300, Phvul.005G091400, Phvul.005G097800, Phvul.005G137100, Phvul.005G143400, Phvul.005G167900, Phvul.005G182900, Phvul.006G015400, Phvul.006G047400, Phvul.006G073100, Phvul.006G100300,
Phvul.006G103000, Phvul.006G130800, Phvul.006G152900, Phvul.006G165800, Phvul.006G185600, Phvul.006G188300, Phvul.006G198800, Phvul.006G200400, Phvul.007G012000, Phvul.007G060900, Phvul.007G072400, Phvul.007G082900, Phvul.007G096300, Phvul.007G100500, Phvul.007G106200, Phvul.007G151100, Phvul.007G159600, Phvul.007G172300, Phvul.007G176100, Phvul.007G193400, Phvul.007G195100, Phvul.007G222500, Phvul.007G227300, Phvul.007G236800, Phvul.008G018000,
Phvul.008G019100, Phvul.008G021500, Phvul.008G061900, Phvul.008G087900, Phvul.008G130800, Phvul.008G155300, Phvul.008G166500, Phvul.008G170800, Phvul.008G192700, Phvul.008G220400, Phvul.008G231200, Phvul.008G234300, Phvul.008G236500, Phvul.008G253300, Phvul.009G005300, Phvul.009G012900, Phvul.009G022700, Phvul.009G055300, Phvul.009G070800, Phvul.009G071500, Phvul.009G085300, Phvul.009G086900, Phvul.009G106100, Phvul.009G123000, Phvul.009G126800,
Phvul.009G127200, Phvul.009G128200, Phvul.009G136400, Phvul.009G152800, Phvul.009G152900, Phvul.009G155200, Phvul.009G173300, Phvul.009G189100, Phvul.009G194900, Phvul.009G200900, Phvul.009G213700, Phvul.009G249600, Phvul.009G252500, Phvul.010G046500, Phvul.010G068300, Phvul.010G075000, Phvul.010G083700, Phvul.010G127400, Phvul.010G149700, Phvul.010G156600, Phvul.011G005000, Phvul.011G043900, Phvul.011G065500, Phvul.011G070400, Phvul.011G071300,
Phvul.011G116800, Phvul.011G127500, Phvul.011G127700, Phvul.011G140800, Phvul.011G176800
